Organism: Olea europaea
Source: MapMan bin assignment (PLAZA 5.0)

Genes assigned to this bin (1):
- Oeu037731.1

MapMan bin: Cell wall organisation > lignin > monolignol biosynthesis > ferulate 5-hydroxylase (F5H)
Identifier: 21.6.1.6
Parent bin: Cell wall organisation > lignin > monolignol biosynthesis
